Glyoxylate and dicarboxylate metabolism - Vigna unguiculata (cowpea)
KEGG pathway vun00630
Organism: Vigna unguiculata (cowpea) (Eukaryotes > Plants > Eudicots > Pea family)
Derived from the reference map by orthology, which does not show that the pathway is active here.
Class: Metabolism > Carbohydrate metabolism

[Photorespiration (module M00532, complete in this genome)]
Step 1: D-Ribulose 1,5-bisphosphate => 2-Phosphoglycolate + 3-Phospho-D-glycerate. D-Ribulose 1,5-bisphosphate + Oxygen <=> 3-Phospho-D-glycerate + 2-Phosphoglycolate (R03140, EC 4.1.1.39). Catalysed by ribulose-bisphosphate carboxylase large chain: 114188473, rbcL (13080514); ribulose-bisphosphate carboxylase small chain: 114176527, 114180221, 114181279, 114181705.
Step 2: 2-Phosphoglycolate => Glycolate. 2-Phosphoglycolate + H2O <=> Glycolate + Orthophosphate (R01334, EC 3.1.3.18). Catalysed by phosphoglycolate phosphatase: 114183277, PGLP2 (114187066).
Step 3: Glycolate + Oxygen <=> Glyoxylate + Hydrogen peroxide (R00475, EC 1.1.3.15). Catalysed by (S)-2-hydroxy-acid oxidase: 114179213, 114191694.
Step 4: Hydrogen peroxide => Oxygen. 2 Hydrogen peroxide <=> Oxygen + 2 H2O (R00009, EC 1.11.1.6). Catalysed by catalase: 114163102, 114194602.
Step 5: From the product of step 3: Glyoxylate + L-Glutamate => 2-Oxoglutarate + Glycine. Glycine + 2-Oxoglutarate <=> Glyoxylate + L-Glutamate (R00372, EC 2.6.1.4, 2.6.1.44). Catalysed by alanine-glyoxylate transaminase / (R)-3-amino-2-methylpropionate-pyruvate transaminase: 114165730, AGT2 (114179367), 114186135; alanine-glyoxylate transaminase / serine-glyoxylate transaminase / serine-pyruvate transaminase: AGT (114186661); glutamate--glyoxylate aminotransferase: AOAT2 (114173720).
- Alternative to step 5: Glyoxylate => Glycine. L-Alanine + Glyoxylate <=> Pyruvate + Glycine (R00369, EC 2.6.1.44). Catalysed by alanine-glyoxylate transaminase / (R)-3-amino-2-methylpropionate-pyruvate transaminase: 114165730, AGT2, 114186135; alanine-glyoxylate transaminase / serine-glyoxylate transaminase / serine-pyruvate transaminase: AGT; glutamate--glyoxylate aminotransferase: AOAT2.
Step 6: Glycine => L-Serine. 5,10-Methylenetetrahydrofolate + Glycine + H2O <=> Tetrahydrofolate + L-Serine (R00945, EC 2.1.2.1). Catalysed by glycine hydroxymethyltransferase: 114163192, 114176110, 114179054, 114179474, 114187847, 114187885, 114194504.
Step 7: L-Serine + Glyoxylate <=> Hydroxypyruvate + Glycine (R00588, EC 2.6.1.45). Catalysed by alanine-glyoxylate transaminase / serine-glyoxylate transaminase / serine-pyruvate transaminase: AGT.
Step 8: Hydroxypyruvate => D-Glycerate. D-Glycerate + NAD+ <=> Hydroxypyruvate + NADH + H+ (R01388, EC 1.1.1.29, 1.1.1.81). Catalysed by glycerate dehydrogenase: HPR (114190526); glyoxylate/hydroxypyruvate reductase: 114167510. Alternatively: D-Glycerate + NADP+ <=> Hydroxypyruvate + NADPH + H+ (R01392, EC 1.1.1.79, 1.1.1.81). Catalysed by glyoxylate/hydroxypyruvate reductase: 114167510; glyoxylate/succinic semialdehyde reductase: 114165868, GLYR2 (114185466).
Step 9: D-Glycerate => 3-Phospho-D-glycerate. ATP + D-Glycerate <=> ADP + 3-Phospho-D-glycerate (R01514, EC 2.7.1.31). Catalysed by D-glycerate 3-kinase: 114183317.
Step 10: From the product of step 7: Glycine => Ammonia. Glycine + Tetrahydrofolate + NAD+ <=> 5,10-Methylenetetrahydrofolate + Ammonia + CO2 + NADH + H+ (R01221, EC 1.4.1.27). Catalysed by glycine cleavage system P protein (glycine dehydrogenase): 114162333, 114193401; dihydrolipoyl dehydrogenase: 114175599, FLBR (114177839), 114195929; glycine cleavage system T protein (aminomethyltransferase): 114178290, 114187378; glycine cleavage system H protein: 114173111, 114174938, 114190292.

[Glyoxylate cycle (module M00012, complete in this genome)]
Step 1: Acetyl-CoA + Oxaloacetate <=> Citrate. Citrate + CoA <=> Acetyl-CoA + H2O + Oxaloacetate (R00351, EC 2.3.3.1). Catalysed by citrate synthase: CSY3 (114188205), ATCS (114192780), 114195544.
Step 2: Citrate <=> cis-Aconitate. Citrate <=> cis-Aconitate + H2O (R01325, EC 4.2.1.3). Catalysed by aconitate hydratase: 114169481, ACO1 (114172994), 114183593.
Step 3: cis-Aconitate <=> Isocitrate. Isocitrate <=> cis-Aconitate + H2O (R01900, EC 4.2.1.3). Catalysed by aconitate hydratase: 114169481, ACO1, 114183593.
Step 4: Isocitrate => Glyoxylate. Isocitrate <=> Succinate + Glyoxylate (R00479, EC 4.1.3.1). Catalysed by isocitrate/methylisocitrate lyase: ICL (114168199).
Step 5: Acetyl-CoA + Glyoxylate <=> (S)-Malate. (S)-Malate + CoA <=> Acetyl-CoA + H2O + Glyoxylate (R00472, EC 2.3.3.9). Catalysed by malate synthase: 114176542, 114177473.
Step 6: (S)-Malate <=> Oxaloacetate. (S)-Malate + NAD+ <=> Oxaloacetate + NADH + H+ (R00342, EC 1.1.1.37). Catalysed by malate dehydrogenase: 114166484, 114189998; malate dehydrogenase: 114169610, MDH (114175986), 114178814.

[Further reactions]
- Acetyl-CoA => Acetoacetyl-CoA. 2 Acetyl-CoA <=> CoA + Acetoacetyl-CoA (R00238, EC 2.3.1.9). Catalysed by acetyl-CoA C-acetyltransferase: 114175812, ACAT2 (114194242).
- Formate <=> CO2. Formate + NAD+ <=> H+ + CO2 + NADH (R00519, EC 1.17.1.9). Catalysed by formate dehydrogenase: 114180224, 114182200, 114182500.
- Oxalate => Oxalyl-CoA. ATP + Oxalate + CoA <=> AMP + Diphosphate + Oxalyl-CoA (R01558, EC 6.2.1.8). Catalysed by oxalate---CoA ligase: 114181826, 114187845, 114190088.
- Glycolate <=> Glyoxylate. Glycolate + NADP+ <=> Glyoxylate + NADPH + H+ (R00465, EC 1.1.1.79). Catalysed by glyoxylate/hydroxypyruvate reductase: 114167510; glyoxylate/succinic semialdehyde reductase: 114165868, GLYR2.
- Glycolate <=> Glyoxylate. Glycolate + NAD+ <=> Glyoxylate + NADH + H+ (R00717, EC 1.1.1.29). Catalysed by glycerate dehydrogenase: HPR.
- L-Glutamate => L-Glutamine. ATP + L-Glutamate + Ammonia <=> ADP + Orthophosphate + L-Glutamine (R00253, EC 6.3.1.2). Catalysed by glutamine synthetase: 114182086, 114185122, GS2 (114188231), 114193009, 114193356.
- L-Glutamine + 2-Oxoglutarate => L-Glutamate. 2 L-Glutamate + 2 Oxidized ferredoxin <=> L-Glutamine + 2-Oxoglutarate + 2 Reduced ferredoxin + 2 H+ (R00021, EC 1.4.7.1). Catalysed by glutamate synthase (ferredoxin): 114186821.
- Acetate => Acetyl-CoA. ATP + Acetate + CoA <=> AMP + Diphosphate + Acetyl-CoA (R00235, EC 6.2.1.1). Catalysed by acetyl-CoA synthetase: ACS (114184273); acetate/butyrate---CoA ligase: 114178007, 114186597.
- N-Formylderivatives => Formate. Formamide + H2O <=> Formate + Ammonia (R00524, EC 3.5.1.49). Catalysed by formamidase: 114176179.
- N-Formylderivatives => Formate. 10-Formyltetrahydrofolate + H2O <=> Formate + Tetrahydrofolate (R00944, EC 3.5.1.10). Catalysed by formyltetrahydrofolate deformylase: 114169303, 114175659.

[Modules complete in this genome]
- Glyoxylate cycle (M00012)
- Glycine cleavage system (M00621)
- Photorespiration (M00532)
